Organism: Franconibacter pulveris. Proteins placed by automatic annotation (unreviewed entries).

Member: dTDP-4-amino-4,6-dideoxygalactose transaminase (EC 2.6.1.59). Genes: wecE (ACH50_20345, A0A0J8VHZ6)
  dTDP-4-amino-4,6-dideoxy-alpha-D-galactose + 2-oxoglutarate = dTDP-4-dehydro-6-deoxy-alpha-D-glucose + L-glutamate [RHEA:10368]
Member: UDP-N-acetylglucosamine 2-epimerase (non-hydrolyzing) (EC 5.1.3.14). Genes: wecB (ACH50_20360, A0A0J8Y5Y4)
  UDP-N-acetyl-alpha-D-glucosamine = UDP-N-acetyl-alpha-D-mannosamine [RHEA:17213]
Member: UDP-N-acetyl-D-mannosamine dehydrogenase (EC 1.1.1.336). Genes: wecC (ACH50_20355, A0A0J8VHA8)
  UDP-N-acetyl-alpha-D-mannosamine + 2 NAD(+) + H2O = UDP-N-acetyl-alpha-D-mannosaminouronate + 2 NADH + 3 H(+) [RHEA:25780]
Member: UDP-N-acetylglucosamine--undecaprenyl-phosphate N-acetylglucosaminephosphotransferase (EC 2.7.8.33). Genes: wecA (ACH50_20370, A0A0J8VI00)
  di-trans,octa-cis-undecaprenyl phosphate + UDP-N-acetyl-alpha-D-glucosamine = N-acetyl-alpha-D-glucosaminyl-di-trans,octa-cis-undecaprenyl diphosphate + UMP [RHEA:28090]
Member: lipopolysaccharide N-acetylmannosaminouronosyltransferase (EC 2.4.1.180). Genes: wecG (ACH50_20325, A0A0J8VI71)
  UDP-N-acetyl-alpha-D-mannosaminouronate + N-acetyl-alpha-D-glucosaminyl-di-trans,octa-cis-undecaprenyl diphosphate = beta-D-ManNAcA-(1->4)-alpha-D-GlcNAc-di-trans,octa-cis-undecaprenyl diphosphate + UDP + H(+) [RHEA:28366]
Member: TDP-N-acetylfucosamine:lipid II N-acetylfucosaminyltransferase (EC 2.4.1.325). Genes: wecF (ACH50_20335, A0A0J8Y5X9)
  beta-D-ManNAcA-(1->4)-alpha-D-GlcNAc-di-trans,octa-cis-undecaprenyl diphosphate + dTDP-4-acetamido-4,6-dideoxy-alpha-D-galactose = alpha-D-FucNAc4-(1->4)-beta-D-ManNAcA-(1->4)-D-GlcNAc-undecaprenyl diphosphate + dTDP + H(+) [RHEA:28759]
Member: dTDP-4-amino-4,6-dideoxy-D-galactose acyltransferase (EC 2.3.1.210). Genes: wecD (ACH50_20350, A0A0J8VI72)
  dTDP-4-amino-4,6-dideoxy-alpha-D-galactose + acetyl-CoA = dTDP-4-acetamido-4,6-dideoxy-alpha-D-galactose + CoA + H(+) [RHEA:34443]
Other members. Genes: wecH (ACH50_21060, A0A0J8VGF1), wzyE (ACH50_20330, A0A0J8VHA4), wzxE (ACH50_20340, A0A0J8VK20), wzzE (ACH50_20365, A0A0J8VK24)

Pathway: enterobacterial common antigen biosynthesis (bacterial outer membrane biogenesis) in Franconibacter pulveris.
